Cofactor and Prosthetic Group Biosynthesis in Paenisporosarcina quisquiliarum SK 55
Subsystem of EMBL GEMs Paenisporosarcina quisquiliarum SK 55, a genome-scale metabolic model of Paenisporosarcina quisquiliarum SK 55. It holds 91 reactions and 84 genes.
The model file names no subsystems; reactions are grouped by the subsystem or pathway that their identifiers have in BiGG, VMH, KEGG or MetaCyc, so a group may be only a fragment of its pathway.

1. 4-Hydroxy-L-threonine kinase, EC 2.7.1
   4-Hydroxy-L-threonine + ATP => ADP + H+ + O-Phospho-4-hydroxy-L-threonine  (cytosol)

2. Pyridoxine 5'-phosphate synthase
   1-deoxy-D-xylulose 5-phosphate + NAD+ + O-Phospho-4-hydroxy-L-threonine => CO2 + H+ + 2 H2O + NADH + Pyridoxine 5'-phosphate + Phosphate  (cytosol)
   Genes: WP_090561641.1

3. Pyridoxine 5-phosphate phosphatase, EC 3.1.3.74
   H2O + Pyridoxine 5'-phosphate => Phosphate + Pyridoxine  (cytosol)
   Genes: WP_090563245.1 or WP_090567111.1

4. Acyl-carrier protein synthase, EC 2.7.8.7
   Apoprotein + CoA => Acyl carrier protein + H+ + Adenosine 3',5'-bisphosphate  (cytosol)
   Genes: WP_090566479.1

5. 4-amino-4-deoxychorismate synthase, EC 2.6.1.85
   Chorismate + L-Glutamine => 4-amino-4-deoxychorismate + L-Glutamate  (cytosol)
   Genes: WP_090570863.1 and WP_090570899.1

6. 4-aminobenzoate synthase, EC 4.1.3.38
   4-amino-4-deoxychorismate => 4-Aminobenzoate + H+ + Pyruvate  (cytosol)
   Genes: WP_090563910.1 or WP_090570866.1

7. 1-deoxy-D-xylulose 5-phosphate synthase, EC 2.2.1.7
   Glyceraldehyde 3-phosphate + H+ + Pyruvate => CO2 + 1-deoxy-D-xylulose 5-phosphate  (cytosol)
   Genes: WP_090564473.1

8. 1-deoxy-D-xylulose reductoisomerase, EC 1.1.1.267
   1-deoxy-D-xylulose 5-phosphate + H+ + NADPH => 2-C-methyl-D-erythritol 4-phosphate + NADP+  (cytosol)
   Genes: WP_090562492.1

9. 2-C-methyl-D-erythritol 4-phosphate cytidylyltransferase, EC 2.7.7.60
   2-C-methyl-D-erythritol 4-phosphate + CTP + H+ => 4-(cytidine 5'-diphospho)-2-C-methyl-D-erythritol + Diphosphate  (cytosol)
   Genes: WP_090567719.1

10. 4-(cytidine 5'-diphospho)-2-C-methyl-D-erythritol kinase, EC 2.7.1.148
   4-(cytidine 5'-diphospho)-2-C-methyl-D-erythritol + ATP => 2-phospho-4-(cytidine 5'-diphospho)-2-C-methyl-D-erythritol + ADP + H+  (cytosol)
   Genes: WP_090570889.1

11. 2-C-methyl-D-erythritol 2,4-cyclodiphosphate synthase, EC 4.6.1.12
   2-phospho-4-(cytidine 5'-diphospho)-2-C-methyl-D-erythritol => 2-C-methyl-D-erythritol 2,4-cyclodiphosphate + CMP  (cytosol)
   Genes: WP_090567721.1

12. 2C-methyl-D-erythritol 2,4 cyclodiphosphate dehydratase
   2-C-methyl-D-erythritol 2,4-cyclodiphosphate + NADH => 1-hydroxy-2-methyl-2-(E)-butenyl 4-diphosphate + H2O + NAD+  (cytosol)
   Genes: WP_090563774.1

13. 1-hydroxy-2-methyl-2-(E)-butenyl 4-diphosphate reductase (dmpp), EC 1.17.1.2
   H+ + 1-hydroxy-2-methyl-2-(E)-butenyl 4-diphosphate + NADH => Dimethylallyl diphosphate + H2O + NAD+  (cytosol)
   Genes: WP_090561798.1 or WP_090563795.1

14. Dimethylallyltranstransferase, EC 2.5.1.1
   Dimethylallyl diphosphate + Isopentenyl diphosphate => Geranyl diphosphate + Diphosphate  (cytosol)
   Genes: WP_090563674.1 or WP_090568103.1

15. Geranyltranstransferase, EC 2.5.1.10
   Geranyl diphosphate + Isopentenyl diphosphate => Farnesyl diphosphate + Diphosphate  (cytosol)
   Genes: WP_090563674.1 or WP_090568103.1

16. Heme O synthase, EC 2.5.1.-
   Farnesyl diphosphate + H2O + Protoheme => Heme O + Diphosphate  (cytosol)
   Genes: WP_090562947.1

17. Octaprenyl pyrophosphate synthase, EC 2.5.1.90
   Farnesyl diphosphate + 5 Isopentenyl diphosphate => All-trans-Octaprenyl diphosphate + 5 Diphosphate  (cytosol)

18. 1,4-dihydroxy-2-naphthoate octaprenyltransferase
   1,4-Dihydroxy-2-naphthoate + All-trans-Octaprenyl diphosphate => 2-Demethylmenaquinone 8 + CO2 + H+ + Diphosphate  (cytosol)

19. 1-hydroxy-2-methyl-2-(E)-butenyl 4-diphosphate reductase (ipdp), EC 1.17.1.2
   H+ + 1-hydroxy-2-methyl-2-(E)-butenyl 4-diphosphate + NADH => H2O + Isopentenyl diphosphate + NAD+  (cytosol)
   Genes: WP_090561798.1 or WP_090563795.1

20. Dihydrofolate synthase, EC 6.3.2.17
   ATP + Dihydropteroate + L-Glutamate => ADP + 7,8-Dihydrofolate + H+ + Phosphate  (cytosol)
   Genes: WP_090564056.1

21. Dihydrofolate reductase, EC 1.5.1.3
   7,8-Dihydrofolate + H+ + NADPH <=> NADP+ + 5,6,7,8-Tetrahydrofolate  (cytosol)
   Genes: WP_090561462.1 or WP_090568752.1

22. Glutamyl-tRNA synthetase, EC 6.1.1.24
   ATP + L-Glutamate + TRNA (Glu) => AMP + L-Glutamyl-tRNA(Glu) + Diphosphate  (cytosol)
   Genes: WP_090567724.1

23. Glutamyl-tRNA reductase, EC 1.2.1.70
   L-Glutamyl-tRNA(Glu) + H+ + NADPH => L-Glutamate 1-semialdehyde + NADP+ + TRNA (Glu)  (cytosol)
   Genes: WP_090564087.1

24. Glutamate-1-semialdehyde aminotransferase, EC 5.4.3.8
   L-Glutamate 1-semialdehyde <=> 5-Amino-4-oxopentanoate  (cytosol)
   Genes: WP_090564075.1 or WP_090568511.1

25. Porphobilinogen synthase, EC 4.2.1.24
   2 5-Amino-4-oxopentanoate => H+ + 2 H2O + Porphobilinogen  (cytosol)
   Genes: WP_090564077.1

26. Hydroxymethylbilane synthase, EC 4.3.1.8
   H2O + 4 Porphobilinogen => Hydroxymethylbilane + 4 Ammonium  (cytosol)
   Genes: WP_090564081.1

27. Uroporphyrinogen-III synthase, EC 4.2.1.75
   Hydroxymethylbilane => H2O + Uroporphyrinogen III  (cytosol)
   Genes: WP_090564079.1

28. Uroporphyrinogen decarboxylase (uroporphyrinogen III), EC 4.1.1.37
   4 H+ + Uroporphyrinogen III => 4 CO2 + Coproporphyrinogen III  (cytosol)
   Genes: WP_090570133.1

29. Coproporphyrinogen oxidase (O2 required), EC 1.3.3.3
   Coproporphyrinogen III + 2 H+ + O2 => 2 CO2 + 2 H2O + Protoporphyrinogen IX  (cytosol)
   Genes: WP_090563852.1

30. Protoporphyrinogen oxidase (aerobic), EC 1.3.3.4
   1.5 O2 + Protoporphyrinogen IX => 3 H2O + Protoporphyrin  (cytosol)
   Genes: WP_090565646.1 or WP_090569076.1

31. Ferrochelatase, EC 4.99.1.1
   Fe2+ + Protoporphyrin => 2 H+ + Protoheme  (cytosol)

32. 5-amino-6-(5-phosphoribosylamino)uracil reductase, EC 1.1.1.193
   5-Amino-6-(5'-phosphoribosylamino)uracil + H+ + NADPH => 5-Amino-6-(5'-phosphoribitylamino)uracil + NADP+  (cytosol)
   Genes: WP_090564071.1

33. Pyrimidine phosphatase, EC 3.1.3.-
   5-Amino-6-(5'-phosphoribitylamino)uracil + H2O => 4-(1-D-Ribitylamino)-5-aminouracil + Phosphate  (cytosol)

34. Riboflavin synthase, EC 2.5.1.78
   4-(1-D-Ribitylamino)-5-aminouracil + 3,4-dihydroxy-2-butanone 4-phosphate => 6,7-Dimethyl-8-(1-D-ribityl)lumazine + 2 H2O + Phosphate  (cytosol)
   Genes: WP_090562333.1 and WP_090562339.1

35. Riboflavin synthase, EC 2.5.1.9
   2 6,7-Dimethyl-8-(1-D-ribityl)lumazine => 4-(1-D-Ribitylamino)-5-aminouracil + Riboflavin  (cytosol)
   Genes: WP_090562333.1 or (WP_090562333.1 and WP_090562339.1)

36. Riboflavin kinase, EC 2.7.1.26
   ATP + Riboflavin => ADP + FMN + H+  (cytosol)
   Genes: WP_090562456.1

37. FMN adenylyltransferase, EC 2.7.7.2
   ATP + FMN + H+ => FAD + Diphosphate  (cytosol)
   Genes: WP_090562456.1

38. FMN reductase, EC 1.5.1.42
   FMN + H+ + NADH => Reduced FMN + NAD+  (cytosol)
   Genes: WP_090564920.1 or WP_090565026.1

39. FMN reductase, EC 1.5.1.39
   FMN + H+ + NADPH => Reduced FMN + NADP+  (cytosol)
   Genes: WP_090564920.1

40. Aspartate 1-decarboxylase, EC 4.1.1.15
   L-Aspartate + H+ => Beta-Alanine + CO2  (cytosol)
   Genes: WP_090561723.1 or WP_090569988.1

41. Pantothenate synthase, EC 6.3.2.1
   Beta-Alanine + ATP + (R)-Pantoate => AMP + H+ + (R)-Pantothenate + Diphosphate  (cytosol)
   Genes: WP_090561725.1

42. Pantothenate kinase, EC 2.7.1.33
   ATP + (R)-Pantothenate => D-4'-Phosphopantothenate + ADP + H+  (cytosol)
   Genes: WP_090561510.1 or WP_090570848.1

43. Biotin synthase, EC 2.8.1.6
   Dethiobiotin + 2 Sulfur <=> Biotin + Hydrogen sulfide  (cytosol)

44. Chorismate pyruvate lyase, EC 4.1.3.40
   Chorismate => 4-Hydroxybenzoate + Pyruvate  (cytosol)
   Genes: WP_090561358.1

45. 3,4-Dihydroxy-2-butanone-4-phosphate synthase, EC 4.1.99.12
   D-Ribulose 5-phosphate => 3,4-dihydroxy-2-butanone 4-phosphate + Formate + H+  (cytosol)
   Genes: WP_090562336.1 or WP_090564073.1

46. FAD reductase, EC 1.5.1.45
   FAD + H+ + NADH => FADH2 + NAD+  (cytosol)
   Genes: WP_090564741.1

47. Glutathione oxidoreductase, EC 1.8.1.7
   Oxidized glutathione + H+ + NADPH <=> 2 Reduced glutathione + NADP+  (cytosol)

48. Glutathione hydralase (periplasmic), EC 3.4.19, 3.4.19.13
   Reduced glutathione + H2O => Cys-Gly + L-Glutamate  (periplasm)

49. GTP cyclohydrolase I, EC 3.5.4.16
   GTP + H2O => 2-Amino-4-hydroxy-6-(erythro-1,2,3-trihydroxypropyl)dihydropteridine triphosphate + Formate + H+  (cytosol)
   Genes: WP_090561785.1 or WP_090565066.1

50. Dihydroneopterin triphosphate pyrophosphatase, EC 3.6.1.67
   2-Amino-4-hydroxy-6-(erythro-1,2,3-trihydroxypropyl)dihydropteridine triphosphate + H2O => Dihydroneopterin monophosphate + H+ + Diphosphate  (cytosol)
   Genes: WP_090561819.1 or WP_090565069.1 or WP_090566028.1 or WP_090566372.1

51. Dihydroneopterin monophosphate dephosphorylase, EC 3.6.1.-
   Dihydroneopterin monophosphate + H2O => Dihydroneopterin + Phosphate  (cytosol)
   Genes: WP_090561819.1 or WP_090566372.1

52. GTP diphosphokinase, EC 2.7.6.5
   ATP + GTP => AMP + Guanosine 3'-diphosphate 5'-triphosphate + H+  (cytosol)
   Genes: WP_090563177.1 or WP_090563952.1

53. Guanosine 3'-diphosphate 5'-triphosphate 3'-diphosphatase, EC 3.1.7.2
   Guanosine 3'-diphosphate 5'-triphosphate + H2O => GTP + Diphosphate  (cytosol)

54. Hydroxyethylthiazole kinase, EC 2.7.1.50
   4-Methyl-5-(2-hydroxyethyl)-thiazole + ATP => 4-Methyl-5-(2-phosphoethyl)-thiazole + ADP + H+  (cytosol)
   Genes: WP_090567479.1

55. Thiamine-phosphate diphosphorylase, EC 2.5.1.3
   2-Methyl-4-amino-5-hydroxymethylpyrimidine diphosphate + 4-Methyl-5-(2-phosphoethyl)-thiazole + H+ => Diphosphate + Thiamin monophosphate  (cytosol)
   Genes: WP_090567484.1

56. Thiamine-phosphate kinase, EC 2.7.4.16
   ATP + Thiamin monophosphate => ADP + Thiamine diphosphate  (cytosol)
   Genes: WP_090564285.1

57. Thiamin pyrophosphatase, EC 3.6.1.15
   H2O + Thiamine diphosphate => H+ + Phosphate + Thiamin monophosphate  (cytosol)
   Genes: WP_090564447.1

58. Hydroxymethylpyrimidine kinase (ATP), EC 2.7.1.49
   4-Amino-5-hydroxymethyl-2-methylpyrimidine + ATP => 4-Amino-2-methyl-5-phosphomethylpyrimidine + ADP + H+  (cytosol)
   Genes: WP_090564568.1 or WP_090567481.1

59. Phosphomethylpyrimidine kinase, EC 2.7.4.7
   4-Amino-2-methyl-5-phosphomethylpyrimidine + ATP => 2-Methyl-4-amino-5-hydroxymethylpyrimidine diphosphate + ADP  (cytosol)
   Genes: WP_090564568.1 or WP_090567481.1

60. 2-Methyl-4-amino-5-hydroxymethylpyrimidine diphosphatase
   2-Methyl-4-amino-5-hydroxymethylpyrimidine diphosphate + H2O => 4-Amino-2-methyl-5-phosphomethylpyrimidine + H+ + Phosphate  (cytosol)
   Genes: WP_090564447.1

61. Isochorismate synthase, EC 5.4.4.2
   Chorismate <=> Isochorismate  (cytosol)
   Genes: WP_090564465.1

62. 3-methyl-2-oxobutanoate hydroxymethyltransferase, EC 2.1.2.11
   3-Methyl-2-oxobutanoate + H2O + 5,10-Methylenetetrahydrofolate => 2-Dehydropantoate + 5,6,7,8-Tetrahydrofolate  (cytosol)
   Genes: WP_090561727.1

63. 2-dehydropantoate 2-reductase, EC 1.1.1.169
   2-Dehydropantoate + H+ + NADPH => NADP+ + (R)-Pantoate  (cytosol)
   Genes: WP_090562858.1

64. NAD diphosphatase, EC 3.6.1.9
   H2O + NAD+ => AMP + 2 H+ + NMN  (cytosol)
   Genes: WP_090568018.1

65. Nicotinamide-nucleotide adenylyltransferase, EC 2.7.7.18
   ATP + H+ + NMN => NAD+ + Diphosphate  (cytosol)
   Genes: WP_090563880.1

66. NAD kinase, EC 2.7.1.23
   ATP + NAD+ => ADP + H+ + NADP+  (cytosol)
   Genes: WP_090563176.1

67. NAD synthase (nh3), EC 6.3.1.5
   ATP + Deamino-NAD+ + Ammonium => AMP + H+ + NAD+ + Diphosphate  (cytosol)
   Genes: WP_090569109.1

68. Nicotinamidase, EC 3.5.1.19
   H2O + Nicotinamide => Nicotinate + Ammonium  (cytosol)
   Genes: WP_090570082.1 or WP_090570345.1

69. Octanoate non-lipoylated apo domain ligase
   ATP + H+ + Octanoate (n-C8:0) => AMP + Octanoate (protein bound) + Diphosphate  (cytosol)
   Genes: WP_090566605.1

70. Lipoate synthase
   [4Fe-4S] iron-sulfur cluster + 2 S-Adenosyl-L-methionine + H+ + NAD+ + Octanoate (protein bound) => [2Fe-2S] iron-sulfur cluster + 2 5'-Deoxyadenosine + 2 Fe2+ + Lipoate (protein bound) + 2 L-Methionine + NADH  (cytosol)
   Genes: WP_090567099.1

71. Biotin synthase
   [2Fe-2S] iron-sulfur cluster + S-Adenosyl-L-methionine + Dethiobiotin => [2Fe-1S] desulfurated iron-sulfur cluster + Biotin + 5'-Deoxyadenosine + H+ + L-Methionine  (cytosol)

72. ISC [2Fe-2S] regeneration
   [2Fe-1S] desulfurated iron-sulfur cluster + IscS with bound sulfur + IscU scaffold protein => 4 H+ + IscS sulfur acceptor protein + IscU with bound [2Fe-2S] cluster  (cytosol)
   Genes: WP_090563928.1 and WP_090567072.1

73. ISC Cysteine desulfuration
   L-Cysteine + IscS sulfur acceptor protein => L-Alanine + IscS with bound sulfur  (cytosol)
   Genes: WP_090563928.1

74. Alanine transaminase
   L-Alanine + Pyridoxal 5'-phosphate => Pyridoxamine 5'-phosphate + Pyruvate  (cytosol)
   Genes: WP_090564821.1

75. Hypothetical enyme, EC 3.1.3.74
   H2O + Pyridoxamine 5'-phosphate => Phosphate + Pyridoxamine  (cytosol)
   Genes: WP_090567111.1

76. Pyridoxamine 5'-phosphate oxidase, EC 1.4.3.5
   H2O + O2 + Pyridoxamine 5'-phosphate => Hydrogen peroxide + Ammonium + Pyridoxal 5'-phosphate  (cytosol)

77. D-alanine transaminase
   D-Alanine + Pyridoxal 5'-phosphate => Pyridoxamine 5'-phosphate + Pyruvate  (cytosol)
   Genes: WP_090564821.1

78. Pyridoxal 5-phosphate phosphatase, EC 3.1.3.74
   H2O + Pyridoxal 5'-phosphate => Phosphate + Pyridoxal  (cytosol)
   Genes: WP_090563245.1 or WP_090567111.1

79. Pyridoxal kinase, EC 2.7.1.35
   ATP + Pyridoxal => ADP + H+ + Pyridoxal 5'-phosphate  (cytosol)

80. ISC [2Fe-2S] Synthesis II
   FADH2 + 2 Fe2+ + 2 IscS with bound sulfur + IscU with bound [2Fe-2S] cluster => FAD + 6 H+ + 2 IscS sulfur acceptor protein + IscU with two bound [2Fe-2S] clusters  (cytosol)
   Genes: WP_090563928.1 and WP_090567072.1

81. ISC [4Fe-4S] Reduction
   FADH2 + 2 H+ + IscU with two bound [2Fe-2S] clusters => FAD + IscU with bound [4Fe-4S] cluster  (cytosol)
   Genes: WP_090567072.1 or (WP_090563928.1 and WP_090567072.1)

82. ISC [4Fe-4S] Transfer
   4 H+ + IscU with bound [4Fe-4S] cluster => [4Fe-4S] iron-sulfur cluster + IscU scaffold protein  (cytosol)
   Genes: WP_090563928.1 and WP_090567072.1

83. Iron-sulfur cluster damage (peroxide, spontaneous)
   2 [4Fe-4S] iron-sulfur cluster + 2 H+ + Hydrogen peroxide => 2 [3Fe-4S] damaged iron-sulfur cluster + 2 Fe3+ + 2 H2O  (cytosol)
   Genes: none (spontaneous)

84. Iron-sulfur cluster repair
   [3Fe-4S] damaged iron-sulfur cluster + Fe2+ => [4Fe-4S] iron-sulfur cluster  (cytosol)
   Genes: WP_090561615.1

85. 5'-deoxyadenosine nuclosidase
   5'-Deoxyadenosine + H2O => 5'-deoxyribose + Adenine  (cytosol)

86. Phosphopantothenoylcysteine decarboxylase, EC 4.1.1.36
   N-((R)-4-Phosphopantothenoyl)-L-cysteine + H+ => CO2 + Pantetheine 4'-phosphate  (cytosol)
   Genes: WP_090563570.1

87. Pantetheine-phosphate adenylyltransferase, EC 2.7.7.3
   ATP + H+ + Pantetheine 4'-phosphate => Dephospho-CoA + Diphosphate  (cytosol)
   Genes: WP_090562892.1

88. Dephospho-CoA kinase, EC 2.7.1.24
   ATP + Dephospho-CoA => ADP + CoA + H+  (cytosol)
   Genes: WP_090561362.1 or WP_090564211.1

89. O-succinylbenzoate-CoA synthase, EC 4.2.1.113
   2-Succinyl-6-hydroxy-2,4-cyclohexadiene-1-carboxylate => H2O + O-Succinylbenzoate  (cytosol)
   Genes: WP_090565210.1

90. O-succinylbenzoate-CoA ligase, EC 6.2.1.26
   ATP + CoA + O-Succinylbenzoate => AMP + Diphosphate + O-Succinylbenzoyl-CoA  (cytosol)
   Genes: WP_090564457.1

91. Naphthoate synthase, EC 4.1.3.36
   O-Succinylbenzoyl-CoA => CoA + 1,4-Dihydroxy-2-naphthoate  (cytosol)
   Genes: WP_090564459.1